Cell division > cytokinesis > cell-plate formation > protein kinase (alpha-AURORA/AUR)
Spirodela polyrhiza, MapMan bin assignment (MapMan store resource 545)

Identifier: 13.4.2.1
Parent bin: Cell division > cytokinesis > cell-plate formation

Genes assigned to this bin (1):
- spipo8g0039200
